Fatty acid biosynthesis in Sphingobium chlorophenolicum L-1

Class: Lipid metabolism. Proteins placed by automatic annotation (unreviewed entries).

Member: enoyl-[acyl-carrier-protein] reductase (NADH) (EC 1.3.1.9). Genes: Sphch_1955 (F6EUU9)
  a 2,3-saturated acyl-[ACP] + NAD(+) = a (2E)-enoyl-[ACP] + NADH + H(+) [RHEA:10240]
Member: beta-ketoacyl-[acyl-carrier-protein] synthase III (EC 2.3.1.180). Genes: fabH (Sphch_2311, F6EXQ8)
  malonyl-[ACP] + acetyl-CoA + H(+) = 3-oxobutanoyl-[ACP] + CO2 + CoA [RHEA:12080]
Member: 3-oxoacyl-[acyl-carrier-protein] reductase (EC 1.1.1.100). Genes: Sphch_0322 (F6EVX6)
  a (3R)-hydroxyacyl-[ACP] + NADP(+) = a 3-oxoacyl-[ACP] + NADPH + H(+) [RHEA:17397]
Member: beta-ketoacyl-[acyl-carrier-protein] synthase I (EC 2.3.1.41); beta-ketoacyl-[acyl-carrier-protein] synthase II (EC 2.3.1.179). Genes: Sphch_0324 (F6EVX8)
  a fatty acyl-[ACP] + malonyl-[ACP] + H(+) = a 3-oxoacyl-[ACP] + holo-[ACP] + CO2 [RHEA:22836]
  (9Z)-hexadecenoyl-[ACP] + malonyl-[ACP] + H(+) = 3-oxo-(11Z)-octadecenoyl-[ACP] + holo-[ACP] + CO2 [RHEA:55040]
Other members. Genes: acpP (Sphch_0323, F6EVX7), Sphch_1678 (F6F002)
